A KEGG organism pathway
Organism: Bradyrhizobium brasilense CB627 (Prokaryotes > Bacteria > Alphaproteobacteria > Bradyrhizobium)
Derived from the reference map by orthology, which does not show that the pathway is active here.

[Interactions and regulation (reference wiring, genes placed by orthology)]
  ptsP activates QA636_04030 [ptsH]/QA636_11495 [ptsH] by phosphorylation.
  QA636_04030 [ptsH]/QA636_11495 [ptsH] activates QA636_04035 [manXa] by phosphorylation.
  QA636_04035 [manXa] is linked to D-Mannose 6-phosphate (relation type not given).
  D-Mannose is linked to QA636_04035 [manXa] (relation type not given).
  Nitrogen is linked to ptsN (relation type not given).

[Genes]
  ptsP (QA636_11500): phosphoenolpyruvate--protein phosphotransferase [K08483; EC 2.7.3.9]
  QA636_04030: HPr family phosphocarrier protein [K02784]
  QA636_11495: HPr family phosphocarrier protein [K02784]
  QA636_04035: PTS sugar transporter subunit IIA [K02793; EC 2.7.1.191]
  ptsP (QA636_41855): phosphoenolpyruvate--protein phosphotransferase [K08484; EC 2.7.3.9]
  ptsN (QA636_00575): PTS IIA-like nitrogen regulatory protein PtsN [K02806; EC 2.7.1.-]

This pathway is Phosphotransferase system (PTS) - Bradyrhizobium brasilense CB627.
KEGG pathway bbra02060
Class: Environmental Information Processing > Membrane transport
